TRNA-queuosine biosynthesis in Acidisphaera rubrifaciens HS-AP3

Class: tRNA modification. Proteins placed by automatic annotation (unreviewed entries).

Member: preQ1 synthase (EC 1.7.1.13). Genes: queF (Asru_0162_08, A0A0D6P609)
  7-aminomethyl-7-carbaguanine + 2 NADP(+) = 7-cyano-7-carbaguanine + 2 NADPH + 3 H(+) [RHEA:13409]
Member: tRNA-guanosine(34) preQ1 transglycosylase (EC 2.4.2.29). Genes: tgt (Asru_0162_07, A0A0D6P4T8)
  7-aminomethyl-7-carbaguanine + guanosine(34) in tRNA = 7-aminomethyl-7-carbaguanosine(34) in tRNA + guanine [RHEA:24104]
Member: S-adenosylmethionine:tRNA ribosyltransferase-isomerase (EC 2.4.99.17). Genes: queA (Asru_0162_06, A0A0D6P7D1)
  7-aminomethyl-7-carbaguanosine(34) in tRNA + S-adenosyl-L-methionine = epoxyqueuosine(34) in tRNA + adenine + L-methionine + 2 H(+) [RHEA:32155]
Member: epoxyqueuosine reductase (EC 1.17.99.6). Genes: queG (Asru_0162_09, A0A0D6P549)
  epoxyqueuosine(34) in tRNA + AH2 = queuosine(34) in tRNA + A + H2O [RHEA:32159]
